# Vesicle trafficking > exocytic trafficking > secretory vesicle trafficking > membrane trafficking factor (GFS9)

Organism: Citrus clementina
Source: MapMan bin assignment (PLAZA 5.0)

Genes assigned to this bin (2):
- LOC18038275 (protein CLEC16A)
- LOC18054998 (uncharacterized LOC18054998)

Identifier: 22.5.3.1
Parent bin: Vesicle trafficking > exocytic trafficking > secretory vesicle trafficking
